A KEGG organism pathway
Organism: Halopiger xanaduensis (Prokaryotes > Archaea > Methanobacteriota > Halopiger)
Projected from a reference pathway through KEGG orthologs, so not all of it need apply to this organism.

## Genes
* Halxa_4115: Preprotein translocase subunit secE [K07342]
* Halxa_1473: Alkaline phosphatase [K01077; EC 3.1.3.1]

This pathway is Phagosome - Halopiger xanaduensis.
KEGG pathway hxa04145
Class: Cellular Processes > Transport and catabolism
